UMP biosynthesis via salvage pathway in Burhinus bistriatus

Class: Pyrimidine metabolism. Proteins placed by automatic annotation (unreviewed entries).

Sub-pathway: UMP from uridine
Step 1 of 1: uridine/cytidine kinase (EC 2.7.1.48). Genes: Uck1 (BURBIS_R04874, A0A7K4SRI7), Uck2 (BURBIS_R13639, A0A7K4STT2)
  uridine + ATP = UMP + ADP + H(+) [RHEA:16825]
  cytidine + ATP = CMP + ADP + H(+) [RHEA:24674]
Step 1 of 1: uridine/cytidine kinase (EC 2.7.1.48). Genes: Uckl1_0 (BURBIS_R03494, A0A7K4SKQ9), Uckl1_1 (BURBIS_R02924, A0A7K4SV20)
  cytidine + ATP = CMP + ADP + H(+) [RHEA:24674]
  uridine + ATP = UMP + ADP + H(+) [RHEA:16825]

Sub-pathway: uracil from uridine (phosphorylase route)
Step 1 of 1: uridine phosphorylase (EC 2.4.2.3); pyrimidine-nucleoside phosphorylase (EC 2.4.2.2). Genes: Upp2 (BURBIS_R08151, A0A7K4SUR8), Upp1 (BURBIS_R12759, A0A7K4TIA1)
  uridine + phosphate = alpha-D-ribose 1-phosphate + uracil [RHEA:24388]
